Isopentenyl diphosphate biosynthesis via mevalonate pathway in Furfurilactobacillus rossiae DSM 15814

Class: Isoprenoid biosynthesis. Proteins placed by automatic annotation (unreviewed entries).

Other members. Genes: FD35_GL000290 (A0A0R1RJK9), FD35_GL000288 (A0A0R1RMB3)
